(R)-pantothenate biosynthesis in Cellulosimicrobium cellulans F16

Class: Cofactor biosynthesis. Proteins placed by automatic annotation (unreviewed entries).

Sub-pathway: (R)-pantoate from 3-methyl-2-oxobutanoate
Step 1 of 2: 3-methyl-2-oxobutanoate hydroxymethyltransferase (EC 2.1.2.11). Genes: panB (M768_14720, A0A0M0F3Q1)
  (6R)-5,10-methylene-5,6,7,8-tetrahydrofolate + 3-methyl-2-oxobutanoate + H2O = 2-dehydropantoate + (6S)-5,6,7,8-tetrahydrofolate [RHEA:11824]
Step 2 of 2: 2-dehydropantoate 2-reductase (EC 1.1.1.169). Genes: M768_01160 (A0A0M0FAF7)
  (R)-pantoate + NADP(+) = 2-dehydropantoate + NADPH + H(+) [RHEA:16233]

Sub-pathway: beta-alanine from L-aspartate
Step 1 of 1: aspartate 1-decarboxylase (EC 4.1.1.11). Genes: panD (M768_09335, A0A0M0F9L3)
  L-aspartate + H(+) = beta-alanine + CO2 [RHEA:19497]

Sub-pathway: (R)-pantothenate from (R)-pantoate and beta-alanine
Step 1 of 1: pantoate--beta-alanine ligase (AMP-forming) (EC 6.3.2.1). Genes: panC (M768_09340, A0A0M0FAR5)
  (R)-pantoate + beta-alanine + ATP = (R)-pantothenate + AMP + diphosphate + H(+) [RHEA:10912]
